A KEGG organism pathway
Organism: Streptococcus toyakuensis (Prokaryotes > Bacteria > Bacilli > Streptococcus)
Genes are placed on KEGG's reference pathway by orthology. The organism may not use every step.

[Genes]
secA (STYK_05380): preprotein translocase subunit SecA [K03070; EC 7.4.2.8]
secE (STYK_02100): preprotein translocase subunit SecE [K03073]
secG (STYK_08820): preprotein translocase subunit SecG [K03075]
secY (STYK_17970): preprotein translocase subunit SecY [K03076]
STYK_16210: signal peptidase I [K03100; EC 3.4.21.89]
lspA (STYK_08440): lipoprotein signal peptidase [K03101; EC 3.4.23.36]
ffh (STYK_12530): signal recognition particle subunit SRP54 [K03106; EC 3.6.5.4]
ftsY (STYK_12030): fused signal recognition particle receptor [K03110]
STYK_02020: preprotein translocase subunit YajC [K03210]
yidC_1 (STYK_01960): YidC/Oxa1 family membrane protein insertase [K03217]
yidC_2 (STYK_02730): YidC/Oxa1 family membrane protein insertase [K03217]

This pathway is Protein export - Streptococcus toyakuensis.
KEGG pathway stoy03060
Class: Genetic Information Processing > Folding, sorting and degradation
